Fatty acid beta-oxidation in Lysinibacillus composti

Class: Lipid metabolism. Proteins placed by automatic annotation (unreviewed entries).

Member: 3-hydroxyacyl-CoA dehydrogenase (EC 1.1.1.35). Genes: EBB45_13125 (A0A3N9UCJ0)
  a (3S)-3-hydroxyacyl-CoA + NAD(+) = a 3-oxoacyl-CoA + NADH + H(+) [RHEA:22432]
